Ribosome - Taylorella equigenitalis 14/56
KEGG pathway teg03010
Organism: Taylorella equigenitalis 14/56 (Prokaryotes > Bacteria > Betaproteobacteria > Taylorella)
The steps and any description are KEGG's general ones. This genome's genes are matched to them by orthology.
Class: Genetic Information Processing > Translation

Genes
* rpsA (KUK_0431): 30s ribosomal protein S1 [K02945]
* rpsB (KUK_0632): 30S ribosomal protein S2 [K02967]
* rpsC (KUK_1029): 30S ribosomal protein S3 [K02982]
* rpsD (KUK_0815): 30S ribosomal protein S4 [K02986]
* rpsE (KUK_0822): 30S ribosomal protein S5 [K02988]
* rpsF (KUK_0231): 30S ribosomal protein S6 [K02990]
* rpsG (KUK_0898): 30S ribosomal protein S7 [K02992]
* rpsH (KUK_0825): 30S ribosomal protein S8 [K02994]
* rpsI (KUK_0287): 30S ribosomal protein S9 [K02996]
* rpsJ (KUK_1015): 30S ribosomal protein S10 [K02946]
* rpsK (KUK_0816): 30S ribosomal protein S11 [K02948]
* rpsL (KUK_0899): 30S ribosomal protein S12 [K02950]
* rpsM (KUK_0817): 30S ribosomal protein S13 [K02952]
* rpsN (KUK_0826): 30S ribosomal protein S14 [K02954]
* rpsO (KUK_0178): 30S ribosomal protein S15 [K02956]
* rpsP (KUK_0500): 30S ribosomal protein S16 [K02959]
* rpsQ (KUK_1032): 30S ribosomal protein S17 [K02961]
* rpsR (KUK_0233): 30S ribosomal protein S18 [K02963]
* rpsS (KUK_1027): 30S ribosomal protein S19 [K02965]
* rpsT (KUK_0600): 30S ribosomal protein S20 [K02968]
* rpsU (KUK_0381): 30S ribosomal protein S21 [K02970]
* rplA (KUK_0921): 50S ribosomal protein L1 [K02863]
* rplB (KUK_1026): 50S ribosomal protein L2 [K02886]
* rplC (KUK_1023): 50S ribosomal protein L3 [K02906]
* rplD (KUK_1024): 50S ribosomal protein L4 [K02926]
* rplE (KUK_0827): 50S ribosomal protein L5 [K02931]
* rplF (KUK_0824): 50S ribosomal protein L6 [K02933]
* rplL (KUK_0919): 50S ribosomal protein L7/L12 [K02935]
* rplI (KUK_0234): 50S ribosomal protein L9 [K02939]
* rplJ (KUK_0920): 50S ribosomal protein L10 [K02864]
* rplK (KUK_0922): 50S ribosomal protein L11 [K02867]
* rplM (KUK_0286): 50S ribosomal protein L13 [K02871]
* rplN (KUK_0829): 50S ribosomal protein L14 [K02874]
* rplO (KUK_0820): 50S ribosomal protein L15 [K02876]
* rplP (KUK_1030): 50S ribosomal protein L16 [K02878]
* rplQ (KUK_0813): 50S ribosomal protein L17 [K02879]
* rplR (KUK_0823): 50S ribosomal protein L18 [K02881]
* rplS (KUK_0398): 50S ribosomal protein L19 [K02884]
* rplT (KUK_0529): 50S ribosomal protein L20 [K02887]
* rplU (KUK_1201): 50S ribosomal protein [K02888]
* rplV (KUK_1028): 50S ribosomal protein L22 [K02890]
* rplW (KUK_1025): 50S ribosomal protein L23 [K02892]
* rplX (KUK_0828): 50S ribosomal protein L24 [K02895]
* rplY (KUK_0927): 50S ribosomal protein L25 [K02897]
* KUK_1200: ribosomal protein L27 [K02899]
* rpmB (KUK_0032): 50S ribosomal protein L28 [K02902]
* rpmC (KUK_1031): 50S ribosomal protein L29 [K02904]
* rpmD (KUK_0821): 50S ribosomal protein L30 [K02907]
* rpmE2 (KUK_0029): 50S ribosomal protein L31 type b [K02909]
* rpmF (KUK_0059): 50S ribosomal protein L32 [K02911]
* rpmG (KUK_0033): 50S ribosomal protein L33 [K02913]
* rpmH (KUK_0870): 50S ribosomal protein L34 [K02914]
* KUK_0528: 50S ribosomal protein L35 [K02916]
* KUK_r0576: 23S ribosomal RNA [K01980]
* KUK_r0575: 5S ribosomal RNA [K01985]
